EMBL GEMs Virgibacillus dakarensis Marseille P3469: Nucleotide Salvage Pathway
Organism: Virgibacillus dakarensis Marseille P3469
96 reactions and 46 genes.
The model file names no subsystems; reactions are grouped by the subsystem or pathway that their identifiers have in BiGG, VMH, KEGG or MetaCyc, so a group may be only a fragment of its pathway.

- 2',3'-Cyclic UMP + H2O -> 3'-UMP + H+ in the periplasm. 2',3'-cyclic-nucleotide phosphodiesterase (UMP) (periplasm) (EC 3.1.4.16), encoded by WP_088053450.1.
- 3'-UMP + H2O -> Phosphate + Uridine in the periplasm. 3'-nucleotidase (UMP) (periplasm) (EC 3.1.3.6), encoded by WP_088053450.1.
- 2',3'-Cyclic CMP + H2O -> 3'-cmp + H+ in the periplasm. 2',3'-cyclic-nucleotide phosphodiesterase (CMP) (periplasm) (EC 3.1.4.16), encoded by WP_088053450.1.
- 3'-cmp + H2O -> Cytidine + Phosphate in the periplasm. 3'-nucleotidase (CMP) (periplasm) (EC 3.1.3.6), encoded by WP_088053450.1.
- 2',3'-Cyclic AMP + H2O -> 3'-AMP + H+ in the periplasm. 2',3'-cyclic-nucleotide phosphodiesterase (AMP) (periplasm) (EC 3.1.4.16), encoded by WP_088053450.1.
- 3'-AMP + H2O -> Adenosine + Phosphate in the periplasm. 3'-nucleotidase (AMP) (periplasm) (EC 3.1.3.6), encoded by WP_088053450.1.
- 2',3'-Cyclic GMP + H2O -> 3'-GMP + H+ in the periplasm. 2',3'-cyclic-nucleotide phosphodiesterase (GMP) (periplasm) (EC 3.1.4.16), encoded by WP_088053450.1.
- 3'-GMP + H2O -> Guanosine + Phosphate in the periplasm. 3'-nucleotidase (GMP) (periplasm) (EC 3.1.3.6), encoded by WP_088053450.1.
- AMP + ATP <-> 2 ADP in the cytosol. Adenylate kinase (EC 2.7.4.3), encoded by WP_088051845.1.
- AMP + GTP <-> ADP + GDP in the cytosol. Adentylate kinase (GTP) (EC 2.7.4.4), encoded by WP_088053242.1.
- ATP -> CAMP + Diphosphate in the cytosol. Adenylate cyclase (EC 4.6.1.1), no gene assigned.
- CAMP + H2O -> AMP + H+ in the cytosol. 3',5'-cyclic-nucleotide phosphodiesterase (EC 3.1.4.53), encoded by WP_088050009.1.
- ATP + H+ + H2O -> ITP + Ammonium in the cytosol. ATP amine hydrolysis (spontaneous) (EC 3.5.4.18), spontaneous (no gene).
- H2O + ITP -> H+ + IDP + Phosphate in the cytosol. Nucleoside-triphosphatase (ITP) (EC 3.6.1.5), encoded by WP_088050130.1 or WP_088050905.1.
- H2O + ITP -> H+ + IMP + Diphosphate in the cytosol. Nucleoside triphosphate pyrophosphorylase (itp) (EC 3.6.1.8), encoded by WP_088051774.1.
- Cytosine + H+ + H2O -> Ammonium + Uracil in the cytosol. Cytosine deaminase (EC 3.5.4.1), encoded by WP_088052729.1.
- Deoxyuridine + Phosphate <-> 2-Deoxy-D-ribose 1-phosphate + Uracil in the cytosol. Deoxyuridine phosphorylase (EC 2.4.2.4), encoded by WP_088050522.1.
- Deoxyadenosine + Phosphate <-> 2-Deoxy-D-ribose 1-phosphate + Adenine in the cytosol. Purine-nucleoside phosphorylase (Deoxyadenosine) (EC 2.4.2.1), encoded by WP_088050523.1 or WP_088053122.1.
- Deoxyguanosine + Phosphate <-> 2-Deoxy-D-ribose 1-phosphate + Guanine in the cytosol. Purine-nucleoside phosphorylase (Deoxyguanosine) (EC 2.4.2.4), encoded by WP_088050523.1 or WP_088053122.1.
- Deoxyinosine + Phosphate <-> 2-Deoxy-D-ribose 1-phosphate + Hypoxanthine in the cytosol. Purine-nucleoside phosphorylase (Deoxyinosine) (EC 2.4.2.4), encoded by WP_088050523.1 or WP_088053122.1.
- Phosphate + Thymidine <-> 2-Deoxy-D-ribose 1-phosphate + Thymine in the cytosol. Thymidine phosphorylase (EC 2.4.2.4), encoded by WP_088050522.1.
- Hypoxanthine + 5-Phospho-alpha-D-ribose 1-diphosphate -> IMP + Diphosphate in the cytosol. Hypoxanthine phosphoribosyltransferase (Hypoxanthine) (EC 2.4.2.8), encoded by WP_088051784.1.
- Inosine + Phosphate <-> Hypoxanthine + Alpha-D-Ribose 1-phosphate in the cytosol. Purine-nucleoside phosphorylase (Inosine) (EC 2.4.2.15), encoded by WP_088050523.1 or WP_088053122.1.
- Adenosine + Phosphate <-> Adenine + Alpha-D-Ribose 1-phosphate in the cytosol. Purine-nucleoside phosphorylase (Adenosine) (EC 2.4.2.1), encoded by WP_088050523.1 or WP_088053122.1.
- Adenine + H+ + H2O -> Hypoxanthine + Ammonium in the cytosol. Adenine deaminase (EC 3.5.4.2), encoded by WP_088049837.1 or WP_088053587.1.
- Adenine + 5-Phospho-alpha-D-ribose 1-diphosphate -> AMP + Diphosphate in the cytosol. Adenine phosphoribosyltransferase (EC 2.4.2.8), encoded by WP_088050743.1 or WP_088051764.1.
- Guanosine + Phosphate <-> Guanine + Alpha-D-Ribose 1-phosphate in the cytosol. Purine-nucleoside phosphorylase (Guanosine) (EC 2.4.2.15), encoded by WP_088050523.1 or WP_088053122.1.
- Guanine + H+ + H2O -> Ammonium + Xanthine in the cytosol. Guanine deaminase (EC 3.5.4.3), encoded by WP_088051169.1.
- Phosphate + Xanthosine <-> Alpha-D-Ribose 1-phosphate + Xanthine in the cytosol. Purine-nucleoside phosphorylase (Xanthosine) (EC 2.4.2.1), encoded by WP_088050523.1 or WP_088053122.1.
- Phosphate + Uridine <-> Alpha-D-Ribose 1-phosphate + Uracil in the cytosol. Pyrimidine-nucleoside phosphorylase (uracil) (EC 2.4.2.3), encoded by WP_088050522.1.
- 5-Phospho-alpha-D-ribose 1-diphosphate + Uracil -> Diphosphate + UMP in the cytosol. Uracil phosphoribosyltransferase (EC 2.4.2.9), encoded by WP_088050980.1 or WP_088052204.1.
- H2O + UMP -> Phosphate + Uridine in the cytosol. 5'-nucleotidase (UMP) (EC 3.1.3.5), encoded by WP_088049910.1 or WP_088053450.1.
- ATP + Uridine -> ADP + H+ + UMP in the cytosol. Uridine kinase  ATPUridine (EC 2.7.1.48), encoded by WP_088050724.1.
- ATP + UMP <-> ADP + UDP in the cytosol. UMP kinase (EC 2.7.4.4), encoded by WP_088050227.1 or WP_088050477.1.
- GTP + Uridine -> GDP + H+ + UMP in the cytosol. Uridine kinase (GTP:Uridine) (EC 2.7.1.48), encoded by WP_088050724.1.
- H2O + Nicotinamide adenine dinucleotide + Xanthine -> H+ + Nicotinamide adenine dinucleotide - reduced + Urate in the cytosol. Xanthine dehydrogenase (EC 1.17.1.4), no gene assigned.
- 5-Phospho-alpha-D-ribose 1-diphosphate + Xanthine -> Diphosphate + Xanthosine 5'-phosphate in the cytosol. Xanthine phosphoribosyltransferase (EC 2.4.2.8), encoded by WP_088053176.1.
- H2O + Xanthosine 5'-phosphate -> Phosphate + Xanthosine in the cytosol. 5'-nucleotidase (XMP) (EC 3.1.3.5), encoded by WP_088053450.1.
- H2O + Xanthosine -> D-Ribose + Xanthine in the cytosol. Xanthosine hydrolase (EC 3.2.2.1), encoded by WP_088053015.1.
- Guanine + 5-Phospho-alpha-D-ribose 1-diphosphate -> GMP + Diphosphate in the cytosol. Guanine phosphoribosyltransferase (EC 2.4.2.8), encoded by WP_088050743.1 or WP_088051764.1 or WP_088051784.1.
- ATP + GMP <-> ADP + GDP in the cytosol. Guanylate kinase (GMP:ATP) (EC 2.7.4.8), encoded by WP_088050123.1 or WP_088053242.1.
- GMP + H2O -> Guanosine + Phosphate in the cytosol. 5'-nucleotidase (GMP) (EC 3.1.3.5), encoded by WP_088053450.1.
- ATP + CMP <-> ADP + CDP in the cytosol. Cytidylate kinase (CMP) (EC 2.7.4.25), encoded by WP_088050477.1.
- ATP + CDP <-> ADP + CTP in the cytosol. Nucleoside-diphosphate kinase (ATP:CDP) (EC 2.7.4.6), encoded by WP_088050462.1.
- CTP + H2O -> CDP + H+ + Phosphate in the cytosol. Nucleoside-triphosphatase (CTP) (EC 3.6.1.5), encoded by WP_088050130.1.
- CDP + Reduced thioredoxin -> DCDP + H2O + Oxidized thioredoxin in the cytosol. Ribonucleoside-diphosphate reductase (CDP) (EC 1.17.4.1), encoded by WP_088050612.1 or WP_088050805.1 or (WP_088052071.1 and WP_088052072.1).
- ATP + DCMP <-> ADP + DCDP in the cytosol. Cytidylate kinase (dCMP) (EC 2.7.4.25), encoded by WP_088050477.1.
- ATP + DCDP <-> ADP + DCTP in the cytosol. Nucleoside-diphosphate kinase (ATP:dCDP) (EC 2.7.4.6), encoded by WP_088050462.1.
- DCTP + H2O -> DCMP + H+ + Diphosphate in the cytosol. Nucleoside triphosphate pyrophosphorylase (dctp) (EC 3.6.1.65), encoded by WP_088049423.1 or WP_088051325.1 or WP_088051774.1.
- DCMP + H2O -> Deoxycytidine + Phosphate in the cytosol. 5'-nucleotidase (dCMP) (EC 3.1.3.89), encoded by WP_088053450.1.
- Deoxycytidine + H+ + H2O -> Deoxyuridine + Ammonium in the cytosol. Deoxycytidine deaminase (EC 3.5.4.5), encoded by WP_088050424.1.
- ATP + Deoxyuridine -> ADP + DUMP + H+ in the cytosol. Deoxyuridine kinase (ATP:Deoxyuridine) (EC 2.7.1.21), encoded by WP_088052161.1.
- DUMP + H2O -> Deoxyuridine + Phosphate in the cytosol. 5'-nucleotidase (dUMP) (EC 3.1.3.89), encoded by WP_088049910.1 or WP_088053450.1.
- DUMP + 5,10-Methylenetetrahydrofolate -> 7,8-Dihydrofolate + DTMP in the cytosol. Thymidylate synthase (EC 2.1.1.45), encoded by WP_088050408.1.
- ATP + DTMP <-> ADP + DTDP in the cytosol. DTMP kinase (EC 2.7.4.9), encoded by WP_088051746.1.
- ATP + DTDP <-> ADP + DTTP in the cytosol. Nucleoside-diphosphate kinase (ATP:dTDP) (EC 2.7.4.6), encoded by WP_088050462.1.
- DTTP + H2O -> DTMP + H+ + Diphosphate in the cytosol. Nucleoside triphosphate pyrophosphorylase (dttp) (EC 3.6.1.19), encoded by WP_088051774.1.
- DTMP + H2O -> Phosphate + Thymidine in the cytosol. 5'-nucleotidase (dTMP) (EC 3.1.3.89), encoded by WP_088049910.1 or WP_088053450.1.
- ATP + Thymidine -> ADP + DTMP + H+ in the cytosol. Thymidine kinase (ATP:thymidine) (EC 2.7.1.21), encoded by WP_088052161.1.
- ATP + DUMP <-> ADP + DUDP in the cytosol. Uridylate kinase (dUMP) (EC 2.7.4.9), encoded by WP_088050227.1 or WP_088050477.1 or WP_088051746.1.
- ATP + DUDP <-> ADP + DUTP in the cytosol. Nucleoside-diphosphate kinase (ATP:dUDP) (EC 2.7.4.6), encoded by WP_088050462.1.
- CTP + H2O -> CMP + H+ + Diphosphate in the cytosol. Nucleoside triphosphate pyrophosphorylase (ctp) (EC 3.6.1.8), encoded by WP_088049423.1 or WP_088051325.1 or WP_088051774.1.
- CTP + Reduced thioredoxin -> DCTP + H2O + Oxidized thioredoxin in the cytosol. Ribonucleoside triphosphate reductase  CTP (EC 1.17.4.2), encoded by WP_088051060.1 or WP_088051913.1 or WP_088053394.1.
- GTP + H+ + H2O -> Ammonium + XTP in the cytosol. GTP amine hydrolysis (spontaneous), spontaneous (no gene).
- H2O + XTP -> H+ + Diphosphate + Xanthosine 5'-phosphate in the cytosol. Nucleoside triphosphate pyrophosphorylase (xtp) (EC 3.6.1.66), encoded by WP_088050795.1.
- H2O + Inosine -> Hypoxanthine + D-Ribose in the cytosol. Inosine hydrolase (EC 3.2.2.8), encoded by WP_088051310.1 or WP_088053015.1.
- ATP + GDP <-> ADP + GTP in the cytosol. Nucleoside-diphosphate kinase (ATP:GDP) (EC 2.7.4.6), encoded by WP_088050462.1.
- ATP + UDP <-> ADP + UTP in the cytosol. Nucleoside-diphosphate kinase (ATP:UDP) (EC 2.7.4.6), encoded by WP_088050462.1.
- H2O + UTP -> H+ + Diphosphate + UMP in the cytosol. Nucleoside triphosphate pyrophosphorylase (utp) (EC 3.6.1.8), encoded by WP_088051774.1.
- Reduced thioredoxin + UTP -> DUTP + H2O + Oxidized thioredoxin in the cytosol. Ribonucleoside triphosphate reductase  UTP (EC 1.17.4.2), encoded by WP_088051060.1 or WP_088051913.1 or WP_088053394.1.
- ATP + H+ + Nicotinate D-ribonucleotide <-> Deamino-NAD+ + Diphosphate in the cytosol. Nicotinate-nucleotide adenylyltransferase (EC 2.7.7.18), encoded by WP_088050707.1.
- CMP + H2O -> Cytidine + Phosphate in the cytosol. 5'-nucleotidase (CMP) (EC 3.1.3.91), encoded by WP_088053450.1.
- Cytidine + H+ + H2O -> Ammonium + Uridine in the cytosol. Cytidine deaminase (EC 3.5.4.5), encoded by WP_088050424.1.
- ATP + Cytidine -> ADP + CMP + H+ in the cytosol. ATP:cytidine 5'-phosphotransferase (EC 2.7.1.48), encoded by WP_088050724.1.
- Cytidine + GTP -> CMP + GDP + H+ in the cytosol. Cytidine kinase (GTP) (EC 2.7.1.48), encoded by WP_088050724.1.
- AMP + H2O -> Adenosine + Phosphate in the cytosol. 5'-nucleotidase (AMP) (EC 3.1.3.5), encoded by WP_088053450.1.
- Adenosine + ATP -> ADP + AMP + H+ in the cytosol. Adenosine kinase (EC 2.7.1.74), encoded by WP_088051731.1.
- GTP + H2O -> GDP + H+ + Phosphate in the cytosol. Nucleoside-triphosphatase (GTP) (EC 3.6.5.6), encoded by WP_088050130.1.
- GTP + H2O -> GMP + H+ + Diphosphate in the cytosol. Nucleoside triphosphate pyrophosphorylase (gtp) (EC 3.6.1.8), encoded by WP_088051325.1 or WP_088051774.1 or WP_088053147.1.
- ATP + H2O -> AMP + H+ + Diphosphate in the cytosol. Nucleoside triphosphate pyrophosphorylase (atp) (EC 3.6.1.8), encoded by WP_088051774.1.
- ADP + Reduced thioredoxin -> DADP + H2O + Oxidized thioredoxin in the cytosol. Ribonucleoside-diphosphate reductase (ADP) (EC 1.17.4.1), encoded by WP_088050612.1 or WP_088050805.1 or (WP_088052071.1 and WP_088052072.1).
- ATP + DAMP <-> ADP + DADP in the cytosol. Deoxyadenylate kinase (EC 2.7.4.3), encoded by WP_088050439.1 or WP_088051845.1.
- ATP + DADP <-> ADP + DATP in the cytosol. Nucleoside-diphosphate kinase (ATP:dADP) (EC 2.7.4.6), encoded by WP_088050462.1.
- DATP + H+ + H2O -> DITP + Ammonium in the cytosol. DATP amine hydrolysis (spontaneous), spontaneous (no gene).
- DITP + H2O -> DIMP + H+ + Diphosphate in the cytosol. Nucleoside triphosphate pyrophosphorylase (ditp) (EC 3.6.1.66), encoded by WP_088050795.1 or WP_088051774.1.
- DIMP + H2O -> Deoxyinosine + Phosphate in the cytosol. 5'-nucleotidase (dIMP), no gene assigned.
- DATP + H2O -> DAMP + H+ + Diphosphate in the cytosol. Nucleoside triphosphate pyrophosphorylase (datp) (EC 3.6.1.19), encoded by WP_088051774.1.
- DAMP + H2O -> Deoxyadenosine + Phosphate in the cytosol. 5'-nucleotidase (dAMP) (EC 3.1.3.89), encoded by WP_088053450.1.
- GDP + Reduced thioredoxin -> DGDP + H2O + Oxidized thioredoxin in the cytosol. Ribonucleoside-diphosphate reductase (GDP) (EC 1.17.4.1), encoded by WP_088050612.1 or WP_088050805.1 or (WP_088052071.1 and WP_088052072.1).
- ATP + DGMP <-> ADP + DGDP in the cytosol. Deoxyguanylate kinase (dGMP:ATP) (EC 2.7.4.8), encoded by WP_088050123.1.
- ATP + DGDP <-> ADP + DGTP in the cytosol. Nucleoside-diphosphate kinase (ATP:dGDP) (EC 2.7.4.6), encoded by WP_088050462.1.
- DGTP + H2O -> DGMP + H+ + Diphosphate in the cytosol. Nucleoside triphosphate pyrophosphorylase (dgtp) (EC 3.6.1.19), encoded by WP_088051325.1 or WP_088051774.1 or WP_088053147.1.
- DGMP + H2O -> Deoxyguanosine + Phosphate in the cytosol. 5'-nucleotidase (dGMP) (EC 3.1.3.89), encoded by WP_088053450.1.
- Reduced thioredoxin + UDP -> DUDP + H2O + Oxidized thioredoxin in the cytosol. Ribonucleoside-diphosphate reductase (UDP) (EC 1.17.4.1), encoded by WP_088050612.1 or WP_088050805.1 or (WP_088052071.1 and WP_088052072.1).
- ATP + Reduced thioredoxin -> DATP + H2O + Oxidized thioredoxin in the cytosol. Ribonucleoside triphosphate reductase  ATP (EC 1.17.4.2), encoded by WP_088051060.1 or WP_088051913.1 or WP_088053394.1.
- GTP + Reduced thioredoxin -> DGTP + H2O + Oxidized thioredoxin in the cytosol. Ribonucleoside triphosphate reductase  GTP (EC 1.17.4.2), encoded by WP_088051060.1 or WP_088051913.1 or WP_088053394.1.